One subsystem of EMBL GEMs Nodosilinea nodulosa PCC 7104, a genome-scale metabolic model of Nodosilinea nodulosa PCC 7104: 26 reactions and 13 genes.
The model file names no subsystems; reactions are grouped by the subsystem or pathway that their identifiers have in BiGG, VMH, KEGG or MetaCyc, so a group may be only a fragment of its pathway.

reaction | equation | compartment | EC | gene rule | PMID
Murein D,D-endopeptidase (murein5px4p) (periplasm) | H2O + Two disacharide linked murein units, pentapeptide crosslinked tetrapeptide (A2pm->D-ala) (middle of chain) → Two linked disacharide pentapeptide and tetrapeptide murein units (uncrosslinked, middle of chain) | periplasm | - | WP_017297599.1 | -
Murein D,D-endopeptidase (murein4px4px4p) (periplasm) | H2O + Three disacharide linked murein units (tetrapeptide crosslinked tetrapeptide (A2pm->D-ala) & tetrapeptide corsslinked tetrapeptide (A2pm->D-ala)) (middle of chain) → Three disacharide linked murein units (tetrapeptide crosslinked tetrapeptide (A2pm->D-ala), one uncrosslinked tetrapaptide) (middle of chain) | periplasm | - | WP_017297599.1 | -
Murein lytic transglycosylase (murein4px4p4p) (periplasm) | Three disacharide linked murein units (tetrapeptide crosslinked tetrapeptide (A2pm->D-ala), one uncrosslinked tetrapaptide) (middle of chain) → N-Acetyl-D-glucosamine(anhydrous)N-Acetylmuramyl-tetrapeptide + Two disacharide linked murein units, tetrapeptide corsslinked tetrapeptide (A2pm->D-ala) (middle of chain) | periplasm | - | WP_017297743.1 or WP_083887048.1 | -
GlcNAc-anhMurNAc tetrapeptide transport in via proton symport (periplasm) | N-Acetyl-D-glucosamine(anhydrous)N-Acetylmuramyl-tetrapeptide [periplasm] + H+ [periplasm] → N-Acetyl-D-glucosamine(anhydrous)N-Acetylmuramyl-tetrapeptide [cytosol] + H+ [cytosol] | several | - | - | -
N-Acetyl-D-glucosamine(anhydrous)N-Acetylmuramyl-tetrapeptide amidase | N-Acetyl-D-glucosamine(anhydrous)N-Acetylmuramyl-tetrapeptide + H2O → L-alanine-D-glutamate-meso-2,6-diaminoheptanedioate-D-alanine + N-Acetyl-D-glucosamine(anhydrous)N-Acetylmuramic acid | cytosol | - | WP_083886993.1 | -
Tetrapeptide L,D-carboxypeptidase | L-alanine-D-glutamate-meso-2,6-diaminoheptanedioate-D-alanine + H2O → L-alanine-D-glutamate-meso-2,6-diaminoheptanedioate + D-Alanine | cytosol | - | WP_017296787.1 or WP_017300980.1 | -
UDP-N-acetylmuramate:L-alanyl-gamma-D-glutamyl-meso-diaminopimelate ligase | L-alanine-D-glutamate-meso-2,6-diaminoheptanedioate + ATP + UDP-N-acetylmuramate → ADP + H+ + Phosphate + UDP-N-acetylmuramoyl-L-alanyl-D-gamma-glutamyl-meso-2,6-diaminopimelate | cytosol | - | - | -
N-Acetyl-D-glucosamine(anhydrous)N-Acetylmuramyl beta -1,4-N-acetylglucosaminidase | N-Acetyl-D-glucosamine(anhydrous)N-Acetylmuramic acid + H2O → N-Acetyl-D-glucosamine + 1,6-anhydrous-N-Acetylmuramate | cytosol | - | WP_017298120.1 | -
N-acetylglucosamine kinase | N-Acetyl-D-glucosamine + ATP → N-Acetyl-D-glucosamine 6-phosphate + ADP + H+ | cytosol | 2.7.1.59 | - | -
1,6-anhydrous-N-Acetylmuramate kinase | 1,6-anhydrous-N-Acetylmuramate + ATP + H2O → N-acetylmuramate 6-phosphate + ADP + H+ | cytosol | - | WP_017297290.1 | -
N-Acetyl-D-glucosamine(anhydrous)N-Acetylmuramyl-tetrapeptide L,D-carboxypeptidase | N-Acetyl-D-glucosamine(anhydrous)N-Acetylmuramyl-tetrapeptide + H2O → D-Alanine + N-Acetyl-D-glucosamine(anhydrous)N-Acetylmuramyl-tripeptide | cytosol | - | WP_017296787.1 or WP_017300980.1 | -
N-Acetyl-D-glucosamine(anhydrous)N-Acetylmuramyl-tripeptide amidase | N-Acetyl-D-glucosamine(anhydrous)N-Acetylmuramyl-tripeptide + H2O → L-alanine-D-glutamate-meso-2,6-diaminoheptanedioate + N-Acetyl-D-glucosamine(anhydrous)N-Acetylmuramic acid | cytosol | - | WP_083886993.1 | -
N-Acetyl-D-glucosamine(anhydrous)N-Acetylmuramyl-tripeptide beta -1,4-N-acetylglucosaminidase | N-Acetyl-D-glucosamine(anhydrous)N-Acetylmuramyl-tripeptide + H2O → N-Acetyl-D-glucosamine + 1,6-anhydrous-N-Acetylmuramyl-tripeptide | cytosol | - | WP_017298120.1 | -
Anhydrous-N-Acetylmuramyl-tripeptide amidase | 1,6-anhydrous-N-Acetylmuramyl-tripeptide + H2O → L-alanine-D-glutamate-meso-2,6-diaminoheptanedioate + 1,6-anhydrous-N-Acetylmuramate | cytosol | - | WP_083886993.1 | -
N-Acetyl-D-glucosamine(anhydrous)N-Acetylmuramyl-tetrapeptide beta -1,4-N-acetylglucosaminidase | N-Acetyl-D-glucosamine(anhydrous)N-Acetylmuramyl-tetrapeptide + H2O → N-Acetyl-D-glucosamine + 1,6-anhydrous-N-Acetylmuramyl-tetrapeptide | cytosol | - | WP_017298120.1 | -
Anhydrous-N-Acetylmuramyl-tetrapeptide amidase | 1,6-anhydrous-N-Acetylmuramyl-tetrapeptide + H2O → L-alanine-D-glutamate-meso-2,6-diaminoheptanedioate-D-alanine + 1,6-anhydrous-N-Acetylmuramate | cytosol | - | WP_083886993.1 | -
Anhydrous-N-Acetylmuramyl-tetrapeptide L,D-carboxypeptidase | 1,6-anhydrous-N-Acetylmuramyl-tetrapeptide + H2O → D-Alanine + 1,6-anhydrous-N-Acetylmuramyl-tripeptide | cytosol | - | WP_017296787.1 or WP_017300980.1 | -
Murein D,D-endopeptidase (murein4px4p) (periplasm) | H2O + Two disacharide linked murein units, tetrapeptide corsslinked tetrapeptide (A2pm->D-ala) (middle of chain) → Two linked disacharide tetrapeptide murein units (uncrosslinked, middle of chain) | periplasm | - | WP_017297599.1 | -
Murein lytic transglycosylase (murein4p4p) (periplasm) | Two linked disacharide tetrapeptide murein units (uncrosslinked, middle of chain) → 2 N-Acetyl-D-glucosamine(anhydrous)N-Acetylmuramyl-tetrapeptide | periplasm | - | WP_017297743.1 or WP_083887048.1 | -
Murein L,D-endopeptidase (murein3px3p) (periplasm) | H2O + Two disacharide linked murein units, tripeptide crosslinked tripeptide (A2pm->A2pm) (middle of chain) → Two linked disacharide tripeptide murein units (uncrosslinked, middle of chain) | periplasm | - | WP_017298226.1 or WP_017299175.1 or WP_017299370.1 or WP_017300522.1 or WP_051158499.1 | -
Murein lytic transglycosylase (murein3p3p) (periplasm) | Two linked disacharide tripeptide murein units (uncrosslinked, middle of chain) → 2 N-Acetyl-D-glucosamine(anhydrous)N-Acetylmuramyl-tripeptide | periplasm | - | WP_017297743.1 or WP_083887048.1 | -
N-Acetyl-D-glucosamine(anhydrous)N-Acetylmuramyl-tripeptide amidase (periplasm) | N-Acetyl-D-glucosamine(anhydrous)N-Acetylmuramyl-tripeptide + H2O → L-alanine-D-glutamate-meso-2,6-diaminoheptanedioate + N-Acetyl-D-glucosamine(anhydrous)N-Acetylmuramic acid | periplasm | - | WP_083886993.1 | -
Tripeptide (LalaDgluMdap) transport via ABC system (periplasm) | ATP [cytosol] + H2O [cytosol] + L-alanine-D-glutamate-meso-2,6-diaminoheptanedioate [periplasm] → L-alanine-D-glutamate-meso-2,6-diaminoheptanedioate [cytosol] + ADP [cytosol] + H+ [cytosol] + Phosphate [cytosol] | several | - | - | -
GlcNAc-anhMurNAc tripeptide transport in via proton symport (periplasm) | N-Acetyl-D-glucosamine(anhydrous)N-Acetylmuramyl-tripeptide [periplasm] + H+ [periplasm] → N-Acetyl-D-glucosamine(anhydrous)N-Acetylmuramyl-tripeptide [cytosol] + H+ [cytosol] | several | - | - | -
Murein L,D-endopeptidase (murein5px3p) (periplasm) | H2O + Two disacharide linked murein units, pentapeptide corsslinked tripeptide (A2pm->A2pm) (middle of chain) → Two linked disacharide pentapeptide and tripeptide murein units (uncrosslinked, middle of chain) | periplasm | - | WP_017298226.1 or WP_017299175.1 or WP_017299370.1 or WP_017300522.1 or WP_051158499.1 | -
Murein lytic transglycosylase (murein4p3p) (periplasm) | Two linked disacharide tetrapeptide and tripeptide murein units (uncrosslinked, middle of chain) → N-Acetyl-D-glucosamine(anhydrous)N-Acetylmuramyl-tripeptide + N-Acetyl-D-glucosamine(anhydrous)N-Acetylmuramyl-tetrapeptide | periplasm | - | WP_017297743.1 or WP_083887048.1 | -

Subsystem: Murein Recycling